Organism: Chlamydomonas eustigma. Proteins placed by automatic annotation (unreviewed entries).

Member: UDP-N-acetylglucosamine--dolichyl-phosphate N-acetylglucosaminephosphotransferase (EC 2.7.8.15). Genes: CEUSTIGMA_g3968.t1 (A0A250X0V9)
  a di-trans,poly-cis-dolichyl phosphate + UDP-N-acetyl-alpha-D-glucosamine = an N-acetyl-alpha-D-glucosaminyl-diphospho-di-trans,poly-cis-dolichol + UMP [RHEA:13289]
Member: dolichyl-phosphate beta-D-mannosyltransferase (EC 2.4.1.83). Genes: CEUSTIGMA_g3175.t1 (A0A250WYP4)
  a di-trans,poly-cis-dolichyl phosphate + GDP-alpha-D-mannose = a di-trans,poly-cis-dolichyl beta-D-mannosyl phosphate + GDP [RHEA:21184]
Member: dolichyl-diphosphooligosaccharide--protein glycotransferase (EC 2.4.99.18). Genes: CEUSTIGMA_g1557.t1 (A0A250WTF9)
  a di-trans,poly-cis-dolichyl diphosphooligosaccharide + L-asparaginyl-[protein] = N(4)-(oligosaccharide-(1->4)-N-acetyl-beta-D-glucosaminyl-(1->4)-N-acetyl-beta-D-glucosaminyl)-L-asparaginyl-[protein] + a di-trans,poly-cis-dolichyl diphosphate + H(+) [RHEA:22980]
Member: GDP-Man:Man1GlcNAc2-PP-dolichol alpha-1,3-mannosyltransferase (EC 2.4.1.132); GDP-Man:Man2GlcNAc2-PP-dolichol alpha-1,6-mannosyltransferase (EC 2.4.1.257). Genes: CEUSTIGMA_g3893.t1 (A0A250X050)
  a beta-D-Man-(1->4)-beta-D-GlcNAc-(1->4)-alpha-D-GlcNAc-diphospho-di-trans,poly-cis-dolichol + GDP-alpha-D-mannose = an alpha-D-Man-(1->3)-beta-D-Man-(1->4)-beta-D-GlcNAc-(1->4)-alpha-D-GlcNAc-diphospho-di-trans,poly-cis-dolichol + GDP + H(+) [RHEA:29515]
  an alpha-D-Man-(1->3)-beta-D-Man-(1->4)-beta-D-GlcNAc-(1->4)-alpha-D-GlcNAc-diphospho-di-trans,poly-cis-dolichol + GDP-alpha-D-mannose = an alpha-D-Man-(1->3)-[alpha-D-Man-(1->6)]-beta-D-Man-(1->4)-beta-D-GlcNAc-(1->4)-alpha-D-GlcNAc-diphospho-di-trans,poly-cis-dolichol + GDP + H(+) [RHEA:29519]
Member: GDP-Man:Man3GlcNAc2-PP-dolichol alpha-1,2-mannosyltransferase (EC 2.4.1.131). Genes: CEUSTIGMA_g11577.t1 (A0A250XM51)
  an alpha-D-Man-(1->3)-[alpha-D-Man-(1->6)]-beta-D-Man-(1->4)-beta-D-GlcNAc-(1->4)-alpha-D-GlcNAc-diphospho-di-trans,poly-cis-dolichol + 2 GDP-alpha-D-mannose = an alpha-D-Man-(1->2)-alpha-D-Man-(1->2)-alpha-D-Man-(1->3)-[alpha-D-Man-(1->6)]-beta-D-Man-(1->4)-beta-D-GlcNAc-(1->4)-alpha-D-GlcNAc-diphospho-di-trans,poly-cis-dolichol + 2 GDP + 2 H(+) [RHEA:29523]
Member: ditrans,polycis-polyprenyl diphosphate synthase [(2E,6E)-farnesyl diphosphate specific] (EC 2.5.1.87). Genes: CEUSTIGMA_g2636.t1 (A0A250WX48)
  n isopentenyl diphosphate + (2E,6E)-farnesyl diphosphate = a di-trans,poly-cis-polyprenyl diphosphate + n diphosphate [RHEA:53008]
Other members. Genes: CEUSTIGMA_g64.t1 (A0A250WP59), CEUSTIGMA_g1758.t1 (A0A250WUB9), CEUSTIGMA_g5933.t1 (A0A250X5Y0), CEUSTIGMA_g7894.t1 (A0A250XBJ2), CEUSTIGMA_g8153.t1 (A0A250XCB3), CEUSTIGMA_g7859.t1 (A0A250XCD1), CEUSTIGMA_g8719.t1 (A0A250XDX6), CEUSTIGMA_g8720.t1 (A0A250XDY0), CEUSTIGMA_g8721.t1 (A0A250XEE7), CEUSTIGMA_g9726.t1 (A0A250XGU2), CEUSTIGMA_g11975.t1 (A0A250XN89), CEUSTIGMA_g11976.t1 (A0A250XN91), CEUSTIGMA_g12360.t1 (A0A250XPR3)

Pathway: protein glycosylation (protein modification) in Chlamydomonas eustigma.
